Pathway: Peptidoglycan biosynthesis - Paracidovorax avenae
KEGG pathway aaa00550
Organism: Paracidovorax avenae (Prokaryotes > Bacteria > Betaproteobacteria > Paracidovorax)
The steps and any description are KEGG's general ones. This genome's genes are matched to them by orthology.
Class: Metabolism > Glycan biosynthesis and metabolism

## Reactions
UDP-N-acetyl-alpha-D-glucosamine => UDP-N-acetyl-3-(1-carboxyvinyl)-D-glucosamine. Phosphoenolpyruvate + UDP-N-acetyl-alpha-D-glucosamine <=> UDP-N-acetyl-3-(1-carboxyvinyl)-D-glucosamine + Orthophosphate (R00660, EC 2.5.1.7). Catalysed by UDP-N-acetylglucosamine 1-carboxyvinyltransferase: Acav_0994.
UDP-N-acetyl-3-(1-carboxyvinyl)-D-glucosamine => UDP-N-acetylmuramate. UDP-N-acetylmuramate + NAD+ <=> UDP-N-acetyl-3-(1-carboxyvinyl)-D-glucosamine + NADH + H+ (R03191, EC 1.3.1.98). Catalysed by UDP-N-acetylmuramate dehydrogenase: Acav_1794.
UDP-N-acetylmuramate => UDP-N-acetylmuramoyl-L-alanine. ATP + UDP-N-acetylmuramate + L-Alanine <=> ADP + Orthophosphate + UDP-N-acetylmuramoyl-L-alanine (R03193, EC 6.3.2.8). Catalysed by UDP-N-acetylmuramate--alanine ligase: Acav_0753.
UDP-N-acetylmuramoyl-L-alanine => UDP-N-acetylmuramoyl-L-alanyl-D-glutamate. ATP + UDP-N-acetylmuramoyl-L-alanine + D-Glutamate <=> ADP + Orthophosphate + UDP-N-acetylmuramoyl-L-alanyl-D-glutamate (R02783, EC 6.3.2.9). Catalysed by UDP-N-acetylmuramoylalanine--D-glutamate ligase: Acav_0750.
UDP-N-acetylmuramoyl-L-alanyl-gamma-D-glutamyl-L-lysine + D-Alanyl-D-alanine => UDPMurNAc(oyl-L-Ala-D-gamma-Glu-L-Lys-D-Ala-D-Ala). ATP + UDP-N-acetylmuramoyl-L-alanyl-gamma-D-glutamyl-L-lysine + D-Alanyl-D-alanine <=> ADP + Orthophosphate + UDPMurNAc(oyl-L-Ala-D-gamma-Glu-L-Lys-D-Ala-D-Ala) (R04573, EC 6.3.2.10). Catalysed by UDP-N-acetylmuramoyl-tripeptide--D-alanyl-D-alanine ligase: Acav_0748.
UDPMurNAc(oyl-L-Ala-D-gamma-Glu-L-Lys-D-Ala-D-Ala) + di-trans,poly-cis-Undecaprenyl phosphate => MurAc(oyl-L-Ala-D-gamma-Glu-L-Lys-D-Ala-D-Ala)-diphospho-undecaprenol. UDPMurNAc(oyl-L-Ala-D-gamma-Glu-L-Lys-D-Ala-D-Ala) + di-trans,poly-cis-Undecaprenyl phosphate <=> UMP + MurAc(oyl-L-Ala-D-gamma-Glu-L-Lys-D-Ala-D-Ala)-diphospho-undecaprenol (R05629, EC 2.7.8.13). Catalysed by phospho-N-acetylmuramoyl-pentapeptide-transferase: Acav_0749.
MurAc(oyl-L-Ala-D-gamma-Glu-L-Lys-D-Ala-D-Ala)-diphospho-undecaprenol => Undecaprenyl-diphospho-N-acetylmuramoyl-(N-acetylglucosamine)-L-alanyl-gamma-D-glutamyl-L-lysyl-D-alanyl-D-alanine. MurAc(oyl-L-Ala-D-gamma-Glu-L-Lys-D-Ala-D-Ala)-diphospho-undecaprenol + UDP-N-acetyl-alpha-D-glucosamine <=> Undecaprenyl-diphospho-N-acetylmuramoyl-(N-acetylglucosamine)-L-alanyl-gamma-D-glutamyl-L-lysyl-D-alanyl-D-alanine + UDP (R05662, EC 2.4.1.227). Catalysed by UDP-N-acetylglucosamine--N-acetylmuramyl-(pentapeptide) pyrophosphoryl-undecaprenol N-acetylglucosamine transferase: Acav_0752.
UDP-N-acetylmuramoyl-L-alanyl-D-glutamate => UDP-N-acetylmuramoyl-L-alanyl-gamma-D-glutamyl-meso-2,6-diaminopimelate. ATP + UDP-N-acetylmuramoyl-L-alanyl-D-glutamate + meso-2,6-Diaminoheptanedioate <=> ADP + Orthophosphate + UDP-N-acetylmuramoyl-L-alanyl-gamma-D-glutamyl-meso-2,6-diaminopimelate (R02788, EC 6.3.2.13). Catalysed by UDP-N-acetylmuramoyl-L-alanyl-D-glutamate--2,6-diaminopimelate ligase: Acav_0747.
UDP-N-acetylmuramoyl-L-alanyl-gamma-D-glutamyl-meso-2,6-diaminopimelate + D-Alanyl-D-alanine => UDP-N-acetylmuramoyl-L-alanyl-D-glutamyl-6-carboxy-L-lysyl-D-alanyl-D-alanine. ATP + UDP-N-acetylmuramoyl-L-alanyl-gamma-D-glutamyl-meso-2,6-diaminopimelate + D-Alanyl-D-alanine <=> ADP + Orthophosphate + UDP-N-acetylmuramoyl-L-alanyl-D-glutamyl-6-carboxy-L-lysyl-D-alanyl-D-alanine (R04617, EC 6.3.2.10). Catalysed by UDP-N-acetylmuramoyl-tripeptide--D-alanyl-D-alanine ligase: Acav_0748.
UDP-N-acetylmuramoyl-L-alanyl-D-glutamyl-6-carboxy-L-lysyl-D-alanyl-D-alanine + di-trans,poly-cis-Undecaprenyl phosphate => Undecaprenyl-diphospho-N-acetylmuramoyl-L-alanyl-D-glutamyl-meso-2,6-diaminopimeloyl-D-alanyl-D-alanine. UDP-N-acetylmuramoyl-L-alanyl-D-glutamyl-6-carboxy-L-lysyl-D-alanyl-D-alanine + di-trans,poly-cis-Undecaprenyl phosphate <=> UMP + Undecaprenyl-diphospho-N-acetylmuramoyl-L-alanyl-D-glutamyl-meso-2,6-diaminopimeloyl-D-alanyl-D-alanine (R05630, EC 2.7.8.13). Catalysed by phospho-N-acetylmuramoyl-pentapeptide-transferase: Acav_0749.
Undecaprenyl-diphospho-N-acetylmuramoyl-L-alanyl-D-glutamyl-meso-2,6-diaminopimeloyl-D-alanyl-D-alanine => Undecaprenyl-diphospho-N-acetylmuramoyl-(N-acetylglucosamine)-L-alanyl-D-glutamyl-meso-2,6-diaminopimeloyl-D-alanyl-D-alanine. Undecaprenyl-diphospho-N-acetylmuramoyl-L-alanyl-D-glutamyl-meso-2,6-diaminopimeloyl-D-alanyl-D-alanine + UDP-N-acetyl-alpha-D-glucosamine <=> Undecaprenyl-diphospho-N-acetylmuramoyl-(N-acetylglucosamine)-L-alanyl-D-glutamyl-meso-2,6-diaminopimeloyl-D-alanyl-D-alanine + UDP (R05032, EC 2.4.1.227). Catalysed by UDP-N-acetylglucosamine--N-acetylmuramyl-(pentapeptide) pyrophosphoryl-undecaprenol N-acetylglucosamine transferase: Acav_0752.
UDP-N-acetyl-3-(1-carboxyvinyl)-D-glucosamine => UDP-N-acetylmuramate. UDP-N-acetylmuramate + NADP+ <=> UDP-N-acetyl-3-(1-carboxyvinyl)-D-glucosamine + NADPH + H+ (R03192, EC 1.3.1.98). Catalysed by UDP-N-acetylmuramate dehydrogenase: Acav_1794.
D-Alanine <=> D-Alanyl-D-alanine. ATP + 2 D-Alanine <=> ADP + Orthophosphate + D-Alanyl-D-alanine (R01150, EC 6.3.2.4). Catalysed by D-alanine-D-alanine ligase: Acav_0754.
trans,trans-Farnesyl diphosphate => di-trans,poly-cis-Undecaprenyl diphosphate. trans,trans-Farnesyl diphosphate + 8 Isopentenyl diphosphate <=> di-trans,poly-cis-Undecaprenyl diphosphate + 8 Diphosphate (R06447, EC 2.5.1.31). Catalysed by undecaprenyl diphosphate synthase: Acav_1764.
di-trans,poly-cis-Undecaprenyl diphosphate => di-trans,poly-cis-Undecaprenyl phosphate. di-trans,poly-cis-Undecaprenyl diphosphate + H2O <=> di-trans,poly-cis-Undecaprenyl phosphate + Orthophosphate (R05627, EC 3.6.1.27). Catalysed by undecaprenyl-diphosphatase: Acav_3116; undecaprenyl-diphosphatase: Acav_4500.

## Other genes on the map
Acav_0772: monofunctional biosynthetic peptidoglycan transglycosylase [K03814; EC 2.4.99.28]
Acav_2745: Peptidoglycan glycosyltransferase [K05366; EC 2.4.99.28, 3.4.16.4]
Acav_0966: penicillin-binding protein, 1A family [K05366; EC 2.4.99.28, 3.4.16.4]
Acav_3206: penicillin-binding protein 1C [K05367; EC 2.4.99.28]
Acav_0357: penicillin-binding protein 2 [K05515; EC 3.4.16.4]
Acav_0746: Peptidoglycan glycosyltransferase [K03587; EC 3.4.16.4]
Acav_0400: Serine-type D-Ala-D-Ala carboxypeptidase [K07258; EC 3.4.16.4]
Acav_4488: D-alanyl-D-alanine carboxypeptidase/D-alanyl-D-alanine-endopeptidase [K07259; EC 3.4.16.4, 3.4.21.-]
